MapMan bin: Phytohormone action > abscisic acid > perception and signalling > perception modulator (ABAR)
Species: Schrenkiella parvula
Database: MapMan bin assignment (PLAZA 5.0)
Identifier: 11.1.2.6
Parent bin: Phytohormone action > abscisic acid > perception and signalling

Genes assigned to this bin (1):
- Sp6g30390
